Siroheme biosynthesis in Kosakonia cowanii JCM 10956 = DSM 18146

Class: Porphyrin-containing compound metabolism. Proteins placed by automatic annotation (unreviewed entries).

Sub-pathway: precorrin-2 from uroporphyrinogen III
Step 1 of 1: uroporphyrinogen-III C-methyltransferase (EC 2.1.1.107); precorrin-2 dehydrogenase (EC 1.3.1.76); sirohydrochlorin ferrochelatase (EC 4.99.1.4). Genes: cysG (BWI95_09590, A0A807LDC6), cysG (BWI95_05560, A0A830Z5U4)
  uroporphyrinogen III + 2 S-adenosyl-L-methionine = precorrin-2 + 2 S-adenosyl-L-homocysteine + H(+) [RHEA:32459]
  precorrin-2 + NAD(+) = sirohydrochlorin + NADH + 2 H(+) [RHEA:15613]
  siroheme + 2 H(+) = sirohydrochlorin + Fe(2+) [RHEA:24360]
